Galactose metabolism in Pseudomonas moraviensis

Class: Carbohydrate metabolism. Proteins placed by automatic annotation (unreviewed entries).

Member: UDP-glucose 4-epimerase (EC 5.1.3.2). Genes: galE (CKQ80_23565, A0A2A2PRS1)
  UDP-alpha-D-glucose = UDP-alpha-D-galactose [RHEA:22168]
